Vitamin B6 metabolism - Micavibrio aeruginosavorus ARL-13
KEGG pathway mai00750
Organism: Micavibrio aeruginosavorus ARL-13 (Prokaryotes > Bacteria > Bdellovibrionota > Micavibrio)
The steps and any description are KEGG's general ones. This genome's genes are matched to them by orthology.
Class: Metabolism > Metabolism of cofactors and vitamins

Reactions:
2-Oxo-3-hydroxy-4-phosphobutanoate <=> O-Phospho-4-hydroxy-L-threonine. O-Phospho-4-hydroxy-L-threonine + 2-Oxoglutarate <=> 2-Oxo-3-hydroxy-4-phosphobutanoate + L-Glutamate (R05085, EC 2.6.1.52). Catalysed by phosphoserine aminotransferase: MICA_99.
Pyridoxine phosphate => Pyridoxal phosphate. Pyridoxine phosphate + Oxygen <=> Hydrogen peroxide + Pyridoxal phosphate (R00278, EC 1.4.3.5). Catalysed by pyridoxamine 5'-phosphate oxidase: pdxH (MICA_795).
O-Phospho-4-hydroxy-L-threonine => 4-Hydroxy-L-threonine. O-Phospho-4-hydroxy-L-threonine + H2O <=> 4-Hydroxy-L-threonine + Orthophosphate (R05086, EC 4.2.3.1). Catalysed by threonine synthase: thrC (MICA_2290).
Pyridoxine <=> Pyridoxal. Pyridoxine + Oxygen <=> Pyridoxal + Hydrogen peroxide (R01711, EC 1.4.3.5). Catalysed by pyridoxamine 5'-phosphate oxidase: pdxH.
Pyridoxamine phosphate => Pyridoxal phosphate. Pyridoxamine phosphate + H2O + Oxygen <=> Pyridoxal phosphate + Ammonia + Hydrogen peroxide (R00277, EC 1.4.3.5). Catalysed by pyridoxamine 5'-phosphate oxidase: pdxH.
Pyridoxamine <=> Pyridoxal. Pyridoxamine + H2O + Oxygen <=> Pyridoxal + Ammonia + Hydrogen peroxide (R01710, EC 1.4.3.5). Catalysed by pyridoxamine 5'-phosphate oxidase: pdxH.
